S-adenosyl-L-methionine biosynthesis in Halomonas daqiaonensis

Class: Amino-acid biosynthesis. Proteins placed by automatic annotation (unreviewed entries).

Sub-pathway: S-adenosyl-L-methionine from L-methionine
Step 1 of 1: methionine adenosyltransferase (EC 2.5.1.6). Genes: metK (SAMN04488129_104203, A0A1H7K319)
  L-methionine + ATP + H2O = S-adenosyl-L-methionine + phosphate + diphosphate [RHEA:21080]

Not placed at a step:
Other members. Genes: SAMN04488129_12040 (A0A1H7UFM5)
